# Protein homeostasis

Organism: Solanum lycopersicum
Source: MapMan bin assignment (PLAZA 5.0)

Protein homeostasis > protein quality control (114):
LOC101260092, LOC101265457, LOC101252667, er-sHSP, Solyc12g009250.3, Solyc06g076540.1, Solyc08g078700.2, LOC101267811, HSP90, LOC101255291, LOC101248245, LOC101246094, LOC101266598, LOC101265242, Solyc06g050640.1, LOC101256444, LOC101246758, LOC101264896, LOC101250927, LOC101254814, Cpn21, LOC101262769, LOC101251235, LOC101248585, HSP21,
LOC101268858, LOC101256095, LOC101255164, LOC101265903, Solyc11g066060.3, LOC101256620, Solyc01g096700.4, DDTFR8, LOC101256931, LOC101258610, LOC101259113, Solyc09g015020.1, HSC80, LOC101254323, LOC101255159, Solyc10g085290.3, LOC101257158, LOC101264183, LOC101253117, HSP70, LOC101247033, LOC101252207, LOC101247151, hsc70.3, HSP17-6,
LOC101244620, LOC101268084, LOC101244957, LOC101248279, LOC101246459, CNX61.0, LOC101248677, BTF3, SGT1-1, LOC101246093, Hsc70.1, Solyc07g064020.4, t19-8, LOC101252027, Solyc06g007240.4, LOC101260189, Solyc09g010330.4, LOC101253115, LOC101245533, LOC101262304, LOC101262751, LOC101252901, LOC101252869, LOC101249164, Solyc05g050820.3,
LOC101268271, Solyc08g062437.1, LOC101256665, Solyc11g013390.3, LOC101261804, LOC101255240, LOC101262478, LOC101263320, LOC101266394, LOC101254946, LOC101259708, LOC101246787, LOC101249490, HSP17.8, LOC101265626, LOC101265681, LOC101255970, LOC101245041, LOC101246562, LOC543872, LOC101251613, HSP21.5A, Hsp90-1, LOC101259035, LOC101266200,
Solyc05g010670.3, LOC101265819, Solyc01g081330.3, Solyc07g008800.4, Hsp20.0, Hsc70.2, LOC101267273, HSP17.4, Solyc06g036420.3, LOC101255185, LOC101262659, LOC101248309, LOC101248484, Solyc05g010240.4

Protein homeostasis > ubiquitin-proteasome system (690):
AdBiL, CAND1, COP1, CSN3, CSN4, csn5, CUL4, DDB1, Det1, DOT, Fni3, HWS, LOC100316887, LOC100736452, LOC101055529, LOC101243669, LOC101243704, LOC101243726, LOC101243752, LOC101243776, LOC101243825, LOC101243841, LOC101243848, LOC101243866, LOC101243872,
LOC101243881, LOC101243883, LOC101243926, LOC101243944, LOC101243947, LOC101243954, LOC101243987, LOC101244048, LOC101244144, LOC101244336, LOC101244403, LOC101244418, LOC101244442, LOC101244445, LOC101244518, LOC101244540, LOC101244650, LOC101244769, LOC101244826, LOC101244827, LOC101244847, LOC101244851, LOC101244876, LOC101244877, LOC101245015,
LOC101245092, LOC101245289, LOC101245319, LOC101245359, LOC101245430, LOC101245462, LOC101245506, LOC101245520, LOC101245543, LOC101245577, LOC101245649, LOC101245654, LOC101245656, LOC101245757, LOC101245776, LOC101245889, LOC101245900, LOC101245941, LOC101246014, LOC101246155, LOC101246287, LOC101246290, LOC101246293, LOC101246384, LOC101246391,
LOC101246476, LOC101246503, LOC101246572, LOC101246723, LOC101246751, LOC101246856, LOC101246998, LOC101247093, LOC101247100, LOC101247183, LOC101247231, LOC101247279, LOC101247296, LOC101247309, LOC101247339, LOC101247350, LOC101247439, LOC101247472, LOC101247510, LOC101247573, LOC101247614, LOC101247692, LOC101247705, LOC101247773, LOC101247803,
LOC101247839, LOC101247951, LOC101247968, LOC101248129, LOC101248144, LOC101248175, LOC101248191, LOC101248192, LOC101248217, LOC101248283, LOC101248322, LOC101248399, LOC101248401, LOC101248409, LOC101248524, LOC101248534, LOC101248659, LOC101248688, LOC101248725, LOC101248739, LOC101248745, LOC101248749, LOC101248777, LOC101248875, LOC101248916,
LOC101248949, LOC101248999, LOC101249004, LOC101249027, LOC101249062, LOC101249133, LOC101249200, LOC101249287, LOC101249344, LOC101249360, LOC101249364, LOC101249374, LOC101249383, LOC101249452, LOC101249529, LOC101249580, LOC101249698, LOC101249757, LOC101249811, LOC101249812, LOC101249818, LOC101249877, LOC101249890, LOC101249912, LOC101249928,
LOC101249974, LOC101249984, LOC101249991, LOC101250074, LOC101250078, LOC101250098, LOC101250118, LOC101250143, LOC101250166, LOC101250202, LOC101250305, LOC101250310, LOC101250370, LOC101250454, LOC101250533, LOC101250704, LOC101250723, LOC101250739, LOC101250745, LOC101250801, LOC101250834, LOC101250923, LOC101251013, LOC101251027, LOC101251188,
LOC101251195, LOC101251216, LOC101251310, LOC101251321, LOC101251571, LOC101251588, LOC101251658, LOC101251666, LOC101251870, LOC101251952, LOC101251958, LOC101251973, LOC101251996, LOC101252115, LOC101252160, LOC101252199, LOC101252244, LOC101252535, LOC101252663, LOC101252710, LOC101252879, LOC101252989, LOC101253141, LOC101253195, LOC101253207,
LOC101253241, LOC101253373, LOC101253514, LOC101253520, LOC101253522, LOC101253544, LOC101253672, LOC101253750, LOC101253786, LOC101253803, LOC101253817, LOC101253831, LOC101253844, LOC101253881, LOC101253976, LOC101254104, LOC101254146, LOC101254242, LOC101254407, LOC101254413, LOC101254466, LOC101254525, LOC101254567, LOC101254652, LOC101254774,
LOC101254808, LOC101254859, LOC101254909, LOC101254956, LOC101254991, LOC101255095, LOC101255124, LOC101255129, LOC101255157, LOC101255315, LOC101255333, LOC101255383, LOC101255406, LOC101255444, LOC101255460, LOC101255534, LOC101255649, LOC101255658, LOC101255692, LOC101255868, LOC101255878, LOC101255962, LOC101256004, LOC101256005, LOC101256027,
LOC101256035, LOC101256039, LOC101256100, LOC101256107, LOC101256108, LOC101256141, LOC101256150, LOC101256309, LOC101256394, LOC101256453, LOC101256470, LOC101256631, LOC101256674, LOC101256708, LOC101256764, LOC101256774, LOC101256837, LOC101256865, LOC101256944, LOC101257034, LOC101257051, LOC101257090, LOC101257146, LOC101257278, LOC101257383,
LOC101257413, LOC101257506, LOC101257631, LOC101257760, LOC101257806, LOC101257809, LOC101257821, LOC101258053, LOC101258124, LOC101258184, LOC101258190, LOC101258261, LOC101258282, LOC101258296, LOC101258384, LOC101258397, LOC101258618, LOC101258715, LOC101258788, LOC101258938, LOC101259023, LOC101259087, LOC101259112, LOC101259147, LOC101259229,
LOC101259304, LOC101259432, LOC101259629, LOC101259750, LOC101259850, LOC101259892, LOC101259898, LOC101259919, LOC101259982, LOC101260074, LOC101260152, LOC101260171, LOC101260307, LOC101260355, LOC101260465, LOC101260621, LOC101260687, LOC101260726, LOC101260762, LOC101260766, LOC101260833, LOC101260859, LOC101260872, LOC101260877, LOC101260891,
LOC101260893, LOC101260981, LOC101260986, LOC101260993, LOC101261004, LOC101261009, LOC101261019, LOC101261186, LOC101261295, LOC101261465, LOC101261665, LOC101261676, LOC101261716, LOC101261792, LOC101261856, LOC101261865, LOC101261867, LOC101261907, LOC101261929, LOC101261960, LOC101262018, LOC101262030, LOC101262151, LOC101262152, LOC101262184,
LOC101262220, LOC101262287, LOC101262341, LOC101262343, LOC101262398, LOC101262418, LOC101262455, LOC101262467, LOC101262514, LOC101262710, LOC101262750, LOC101262771, LOC101262803, LOC101262855, LOC101262881, LOC101262896, LOC101262927, LOC101262950, LOC101262987, LOC101263043, LOC101263055, LOC101263062, LOC101263071, LOC101263084, LOC101263096,
LOC101263123, LOC101263135, LOC101263175, LOC101263351, LOC101263403, LOC101263551, LOC101263708, LOC101263715, LOC101263734, LOC101263764, LOC101263834, LOC101263913, LOC101263953, LOC101264155, LOC101264159, LOC101264251, LOC101264260, LOC101264292, LOC101264509, LOC101264584, LOC101264748, LOC101264760, LOC101264762, LOC101264788, LOC101264813,
LOC101264841, LOC101264858, LOC101264903, LOC101264918, LOC101264951, LOC101264976, LOC101264995, LOC101265008, LOC101265051, LOC101265083, LOC101265159, LOC101265189, LOC101265226, LOC101265402, LOC101265447, LOC101265464, LOC101265499, LOC101265502, LOC101265719, LOC101265737, LOC101265788, LOC101265795, LOC101265798, LOC101265820, LOC101265863,
LOC101266129, LOC101266142, LOC101266236, LOC101266255, LOC101266365, LOC101266380, LOC101266417, LOC101266480, LOC101266585, LOC101266615, LOC101266656, LOC101266742, LOC101266763, LOC101266907, LOC101266987, LOC101267016, LOC101267057, LOC101267089, LOC101267102, LOC101267173, LOC101267277, LOC101267326, LOC101267337, LOC101267378, LOC101267382,
LOC101267385, LOC101267440, LOC101267447, LOC101267557, LOC101267617, LOC101267619, LOC101267745, LOC101267748, LOC101267814, LOC101267854, LOC101267886, LOC101267944, LOC101268016, LOC101268040, LOC101268152, LOC101268209, LOC101268286, LOC101268289, LOC101268294, LOC101268371, LOC101268452, LOC101268459, LOC101268474, LOC101268603, LOC101268651,
LOC101268701, LOC101268742, LOC101268819, LOC101268896, LOC104646781, LOC104647381, LOC104648487, LOC104649382, LOC104649407, LOC138340680, LOC138348200, LOC543683, LOC543810, LOC543829, LOC778198, PAD1, RFP1, RPT4a, SINA4, SIZ1, SKP1, SlSINA1, Solyc00g032030.1, Solyc00g500091.1, Solyc00g500096.1,
Solyc01g005160.4, Solyc01g005650.3, Solyc01g006040.3, Solyc01g007010.2, Solyc01g007020.4, Solyc01g007030.3, Solyc01g007040.4, Solyc01g008660.4, Solyc01g050040.4, Solyc01g056280.3, Solyc01g067010.3, Solyc01g067140.2, Solyc01g067210.4, Solyc01g079530.4, Solyc01g080080.3, Solyc01g080920.3, Solyc01g081040.4, Solyc01g091600.4, Solyc01g091650.3, Solyc01g095130.4, Solyc01g095400.4, Solyc01g095810.3, Solyc01g095840.2, Solyc01g096200.4, Solyc01g098750.3,
Solyc01g099760.3, Solyc01g099970.4, Solyc01g104230.4, Solyc01g105620.4, Solyc01g107930.3, Solyc01g109200.4, Solyc01g109340.4, Solyc01g111530.3, Solyc01g111710.4, Solyc02g060570.1, Solyc02g060600.1, Solyc02g061610.1, Solyc02g061670.1, Solyc02g061680.3, Solyc02g061710.2, Solyc02g061720.3, Solyc02g067680.1, Solyc02g069180.4, Solyc02g069880.4, Solyc02g070480.4, Solyc02g080380.4, Solyc02g085140.4, Solyc02g085840.2, Solyc02g087200.2, Solyc02g087270.2,
Solyc02g088550.4, Solyc02g091230.4, Solyc02g093820.4, Solyc03g005490.4, Solyc03g005970.4, Solyc03g034020.4, Solyc03g034455.1, Solyc03g037490.1, Solyc03g063420.2, Solyc03g079910.3, Solyc03g083270.4, Solyc03g093190.1, Solyc03g098590.3, Solyc03g112720.4, Solyc03g116030.4, Solyc03g117780.2, Solyc04g008020.3, Solyc04g009410.3, Solyc04g051410.4, Solyc04g053080.4, Solyc04g054680.3, Solyc04g064440.1, Solyc04g074820.3, Solyc04g076210.3, Solyc04g076620.4,
Solyc04g076890.4, Solyc04g077610.4, Solyc04g080590.4, Solyc05g005310.3, Solyc05g005630.4, Solyc05g007660.2, Solyc05g007895.1, Solyc05g008840.2, Solyc05g012560.3, Solyc05g013030.1, Solyc05g015070.4, Solyc05g026310.4, Solyc05g052290.3, Solyc05g054290.2, Solyc05g055140.1, Solyc06g005650.2, Solyc06g007230.2, Solyc06g008110.4, Solyc06g008710.3, Solyc06g008900.4, Solyc06g009870.1, Solyc06g010100.2, Solyc06g051250.1, Solyc06g061250.3, Solyc06g062940.4,
Solyc06g063300.4, Solyc06g073820.3, Solyc06g074770.4, Solyc06g076050.4, Solyc06g084360.4, Solyc06g150136.1, Solyc07g007640.3, Solyc07g008050.4, Solyc07g021660.2, Solyc07g053420.4, Solyc07g062720.3, Solyc07g063200.3, Solyc07g064880.4, Solyc08g005110.1, Solyc08g006870.4, Solyc08g014440.4, Solyc08g021990.3, Solyc08g048430.4, Solyc08g075780.4, Solyc08g076800.4, Solyc08g081840.3, Solyc08g081880.3, Solyc09g005143.1, Solyc09g005147.1, Solyc09g005480.3,
Solyc09g005770.1, Solyc09g007310.3, Solyc09g007700.3, Solyc09g009720.2, Solyc09g010690.4, Solyc09g056040.4, Solyc09g061250.4, Solyc09g064320.3, Solyc09g072910.3, Solyc09g074120.3, Solyc09g074130.3, Solyc09g074150.3, Solyc09g091887.1, Solyc09g092025.1, Solyc10g006960.3, Solyc10g008080.3, Solyc10g008180.2, Solyc10g008410.1, Solyc10g008450.2, Solyc10g012270.2, Solyc10g012320.3, Solyc10g050580.1, Solyc10g050610.1, Solyc10g050630.1, Solyc10g055570.3,
Solyc10g055590.1, Solyc10g075010.2, Solyc11g005280.1, Solyc11g005290.1, Solyc11g006450.3, Solyc11g009050.3, Solyc11g010330.3, Solyc11g012340.1, Solyc11g017040.2, Solyc11g066020.2, Solyc11g066510.3, Solyc11g069810.3, Solyc11g072540.3, Solyc11g073170.1, Solyc12g005870.3, Solyc12g006003.1, Solyc12g007320.1, Solyc12g010500.3, Solyc12g017310.3, Solyc12g019420.3, Solyc12g056400.3, Solyc12g062710.1, Solyc12g096430.1, Solyc12g098170.1, Solyc12g099170.3,
Solyc12g099550.1, SSK2, SSK3, sumo, Suv, UBC, UBC1, UBC11, Ubc13-2, UBC27, UBC3, UBC41, ubq1-1, Uev1C, Uev1D

Protein homeostasis > autophagy (54):
- Solyc10g006270.4
- LOC101260820 (uncharacterized LOC101260820)
- LOC101260404 (TNF receptor-associated factor homolog 1b-like)
- Solyc04g012170.4
- LOC101256948 (uncharacterized LOC101256948)
- LOC101264619 (uncharacterized LOC101264619)
- LOC101254474 (plant UBX domain-containing protein 7)
- LOC100736469 (autophagy 8f)
- LOC101260247 (uncharacterized LOC101260247)
- Solyc06g072980.4
- LOC101256401 (autophagy-related protein 18a)
- Solyc03g111740.3
- LOC113002616 (MATH domain-containing protein)
- LOC101262344 (ubiquitin-like-conjugating enzyme ATG10)
- atg6 (beclin 1 protein)
- LOC101263274 (autophagy-related protein 101)
- LOC101253244 (autophagy-related protein 101)
- ATG8a (autophagy-related protein 8a)
- LOC101260283 (autophagy-related protein 2)
- Solyc12g005230.3
- LOC101251945 (autophagy-related protein 8C)
- Solyc02g036380.3
- Solyc06g043140.4
- Solyc06g048510.4
- LOC101268268 (protein JOKA2)
- LOC101249673 (cysteine protease ATG4)
- LOC101251685 (MATH domain-containing protein)
- LOC101259616 (ubiquitin-like protein ATG12)
- Solyc04g076720.3
- Solyc08g074340.3
- LOC101254702 (protein JOKA2)
- LOC101267449 (TNF receptor-associated factor homolog 1b-like)
- LOC101264446 (uncharacterized LOC101264446)
- LOC101244264 (autophagy-related protein 13)
- LOC101265495 (serine/threonine-protein kinase ATG1c-like)
- LOC101253026 (ATG8-interacting protein 1-like)
- LOC101250591 (phosphatidylinositol 3-kinase, root isoform)
- LOC101254240 (autophagy-related protein 18h-like)
- LOC101253062 (autophagy-related protein 8C-like)
- Solyc01g094770.4
- Solyc07g064060.3
- LOC100736470 (autophagy 8h)
- Solyc08g082050.3
- LOC101251393 (autophagy-related protein 11)
- LOC101255009 (autophagy-related protein 18b)
- LOC101268335 (serine/threonine-protein kinase ATG1t)
- LOC101249556 (autophagy-related protein 3)
- Solyc01g099400.4
- LOC101247744 (serine/threonine-protein kinase ATG1c)
- LOC101266762 (UV radiation resistance-associated gene protein-like)
- LOC101246793 (ubiquitin-like modifier-activating enzyme atg7)
- LOC101244402 (UBX domain-containing protein)
- LOC104645843 (uncharacterized LOC104645843)
- LOC101254295 (autophagy-related protein 9)

Protein homeostasis > proteolysis (423):
cathDInh, CD4A, CD4B, clpP2, Cyp-3, CYP1, CysEP, ER1, ftsH6, ide, LAPA1, LAPA2, Lemir, LOC100037730, LOC101243640, LOC101243686, LOC101243714, LOC101243834, LOC101243983, LOC101244056, LOC101244066, LOC101244095, LOC101244101, LOC101244242, LOC101244265,
LOC101244399, LOC101244455, LOC101244562, LOC101244564, LOC101244653, LOC101244701, LOC101244702, LOC101244763, LOC101245035, LOC101245310, LOC101245643, LOC101245667, LOC101245811, LOC101245826, LOC101246103, LOC101246125, LOC101246228, LOC101246394, LOC101246403, LOC101246490, LOC101246563, LOC101246709, LOC101246777, LOC101246986, LOC101247052,
LOC101247257, LOC101247374, LOC101247557, LOC101247625, LOC101247667, LOC101247819, LOC101247857, LOC101247858, LOC101247955, LOC101248035, LOC101248067, LOC101248138, LOC101248184, LOC101248238, LOC101248255, LOC101248260, LOC101248491, LOC101248557, LOC101248647, LOC101248784, LOC101249160, LOC101249161, LOC101249175, LOC101249341, LOC101249390,
LOC101249423, LOC101249528, LOC101249745, LOC101249793, LOC101249800, LOC101249996, LOC101250228, LOC101250302, LOC101250409, LOC101250430, LOC101250650, LOC101250880, LOC101251058, LOC101251088, LOC101251103, LOC101251209, LOC101251304, LOC101251577, LOC101251598, LOC101251696, LOC101251744, LOC101251805, LOC101252002, LOC101252055, LOC101252301,
LOC101252447, LOC101252532, LOC101252622, LOC101252770, LOC101252848, LOC101252948, LOC101253124, LOC101253489, LOC101253726, LOC101253814, LOC101253984, LOC101254150, LOC101254237, LOC101254288, LOC101254399, LOC101254438, LOC101254654, LOC101254728, LOC101254822, LOC101255029, LOC101255301, LOC101255349, LOC101255455, LOC101255456, LOC101255539,
LOC101255625, LOC101255725, LOC101256007, LOC101256043, LOC101256135, LOC101256167, LOC101256275, LOC101256349, LOC101256415, LOC101256437, LOC101256583, LOC101256614, LOC101256929, LOC101256970, LOC101257276, LOC101257288, LOC101257301, LOC101257445, LOC101257664, LOC101257674, LOC101257806, LOC101257828, LOC101257871, LOC101257915, LOC101257951,
LOC101258107, LOC101258138, LOC101258166, LOC101258267, LOC101258304, LOC101258307, LOC101258381, LOC101258506, LOC101258578, LOC101258586, LOC101258673, LOC101258789, LOC101258796, LOC101258820, LOC101258884, LOC101258996, LOC101259161, LOC101259258, LOC101259262, LOC101259281, LOC101259458, LOC101259931, LOC101260161, LOC101260269, LOC101260281,
LOC101260326, LOC101260582, LOC101261173, LOC101261332, LOC101261350, LOC101261398, LOC101261631, LOC101261697, LOC101261726, LOC101261760, LOC101261794, LOC101261813, LOC101261866, LOC101261957, LOC101261982, LOC101261997, LOC101262296, LOC101262373, LOC101262410, LOC101262548, LOC101262571, LOC101262630, LOC101262716, LOC101262786, LOC101262903,
LOC101263185, LOC101263215, LOC101263581, LOC101263947, LOC101264237, LOC101264404, LOC101264420, LOC101264466, LOC101264562, LOC101264734, LOC101264872, LOC101265006, LOC101265322, LOC101265568, LOC101265613, LOC101265627, LOC101265702, LOC101265910, LOC101266086, LOC101266126, LOC101266183, LOC101266188, LOC101266341, LOC101266415, LOC101266562,
LOC101266584, LOC101266682, LOC101266792, LOC101266906, LOC101266917, LOC101266949, LOC101266976, LOC101267066, LOC101267113, LOC101267161, LOC101267174, LOC101267331, LOC101267480, LOC101267578, LOC101267691, LOC101267778, LOC101267841, LOC101267900, LOC101267919, LOC101268065, LOC101268211, LOC101268338, LOC101268356, LOC101268457, LOC101268575,
LOC101268636, LOC101268873, LOC104647190, LOC104647191, LOC104647586, LOC109120668, LOC112940027, LOC138337013, LOC138349179, LOC543570, LOC543632, LOC543882, LOC543954, LOC543966, LOC544001, LOC544144, LOC544223, LTC, MMP1, MMP2, Phyt1, Phyt2, Phyt3, Phyt5, pip1,
Rcr3, SBT2, sbt3, sbt4a, sbt4b, sbt4c, sbt4d, Solyc01g006660.3, Solyc01g006800.4, Solyc01g010720.4, Solyc01g011220.3, Solyc01g011300.1, Solyc01g011310.2, Solyc01g011330.3, Solyc01g079900.1, Solyc01g079910.1, Solyc01g079920.3, Solyc01g079930.3, Solyc01g079940.4, Solyc01g079950.3, Solyc01g079980.3, Solyc01g081370.4, Solyc01g087920.2, Solyc01g087940.3, Solyc01g087950.3,
Solyc01g087960.3, Solyc01g096040.4, Solyc01g101240.4, Solyc01g104250.4, Solyc01g107680.4, Solyc01g108460.1, Solyc01g108470.3, Solyc01g108480.1, Solyc01g111850.3, Solyc02g005601.1, Solyc02g030130.4, Solyc02g043860.3, Solyc02g069090.3, Solyc02g069110.4, Solyc02g088820.4, Solyc02g092680.1, Solyc03g005280.4, Solyc03g007000.4, Solyc03g025610.3, Solyc03g033360.3, Solyc03g033620.3, Solyc03g058400.4, Solyc03g079890.3, Solyc03g115720.3, Solyc04g014780.1,
Solyc04g049720.4, Solyc04g064750.2, Solyc04g076120.3, Solyc04g077630.3, Solyc04g077640.4, Solyc04g077650.3, Solyc04g077670.3, Solyc04g078110.1, Solyc04g079040.4, Solyc04g079370.4, Solyc04g079450.4, Solyc04g079460.1, Solyc04g079470.3, Solyc04g079480.2, Solyc04g079490.1, Solyc04g079900.3, Solyc04g080030.3, Solyc04g080870.1, Solyc04g080873.1, Solyc04g081670.4, Solyc04g081810.4, Solyc04g082710.4, Solyc04g150105.1, Solyc05g006360.2, Solyc05g016380.4,
Solyc05g051510.4, Solyc06g005580.4, Solyc06g009090.1, Solyc06g017860.3, Solyc06g054410.4, Solyc06g063410.4, Solyc06g069400.4, Solyc07g006430.1, Solyc07g041920.4, Solyc07g055320.4, Solyc08g005810.1, Solyc08g005820.1, Solyc08g005840.1, Solyc08g065520.1, Solyc08g065530.3, Solyc08g065580.1, Solyc08g065590.3, Solyc08g065690.1, Solyc08g065710.2, Solyc08g065740.3, Solyc08g065750.1, Solyc08g074913.1, Solyc08g074917.1, Solyc08g076620.1, Solyc08g076640.1,
Solyc08g078670.2, Solyc08g080020.1, Solyc09g007640.4, Solyc09g064490.3, Solyc09g083430.3, Solyc09g083435.1, Solyc09g084490.4, Solyc09g089490.4, Solyc09g089500.3, Solyc09g089540.4, Solyc10g012245.1, Solyc10g012295.1, Solyc10g018750.1, Solyc10g018760.1, Solyc10g049250.3, Solyc10g054090.2, Solyc10g074780.1, Solyc10g085760.1, Solyc10g085770.1, Solyc10g086540.3, Solyc11g012385.1, Solyc11g013260.3, Solyc11g045250.1, Solyc11g066520.3, Solyc11g068880.2,
Solyc12g008540.2, Solyc12g008550.3, Solyc12g010030.3, Solyc12g019560.1, Solyc12g019570.2, Solyc12g035490.1, Solyc12g035500.3, Solyc12g038590.2, Solyc12g038600.2, Solyc12g056010.2, Solyc12g088260.2, Solyc12g088270.2, Solyc12g088280.3, Solyc12g094700.3, Solyc12g098607.1, TMP, VPE1, VPE2, VPE3, VPE4, VPE5, VPE7, Xegip

Protein homeostasis > protein repair (1):
Solyc03g111830.4

Identifier: 19
Child terms with annotated genes: Protein homeostasis > protein quality control (114); Protein homeostasis > ubiquitin-proteasome system (690); Protein homeostasis > autophagy (54); Protein homeostasis > proteolysis (423); Protein homeostasis > protein repair (1)
